Threonine and Lysine Metabolism in Legionella longbeachae NSW150
Subsystem of EMBL GEMs Legionella longbeachae NSW150, a genome-scale metabolic model of Legionella longbeachae NSW150. It holds 10 reactions and 9 genes.
The model file names no subsystems; reactions are grouped by the subsystem or pathway that their identifiers have in BiGG, VMH, KEGG or MetaCyc, so a group may be only a fragment of its pathway.

- L-Aspartate + ATP <-> 4-Phospho-L-aspartate + ADP in the cytosol. Aspartate kinase (EC 2.7.2.4), encoded by LLO_RS05635 [WP_003632215_1].
- L-Aspartate 4-semialdehyde + NADP+ + Phosphate <-> 4-Phospho-L-aspartate + H+ + NADPH in the cytosol. Aspartate-semialdehyde dehydrogenase (EC 1.2.1.11), encoded by LLO_RS03015 [WP_003632942_1].
- L-Allo-threonine + NADP+ <-> L-2-Amino-3-oxobutanoate + H+ + NADPH in the cytosol. L-allo-threonine dehydrogenase (EC 1.1.1.381), encoded by LLO_RS02335 [WP_003633123_1].
- L-Homoserine + NADP+ <-> L-Aspartate 4-semialdehyde + H+ + NADPH in the cytosol. Homoserine dehydrogenase (NADPH) (EC 1.1.1.3), no gene assigned.
- L-Aspartate 4-semialdehyde + Pyruvate -> 2,3-Dihydrodipicolinate + H+ + 2 H2O in the cytosol. Dihydrodipicolinate synthase, encoded by dapA [WP_003632890_1].
- 2,3-Dihydrodipicolinate + H+ + NADPH -> NADP+ + 2,3,4,5-Tetrahydrodipicolinate in the cytosol. Dihydrodipicolinate reductase (NADPH) (EC 1.3.1.26), encoded by dapB [WP_003634231_1].
- H2O + Succinyl-CoA + 2,3,4,5-Tetrahydrodipicolinate -> CoA + N-Succinyl-2-L-amino-6-oxoheptanedioate in the cytosol. Tetrahydrodipicolinate succinylase (EC 2.3.1.117), encoded by dapD [WP_003632517_1].
- H2O + N-Succinyl-LL-2,6-diaminoheptanedioate -> LL-2,6-Diaminoheptanedioate + Succinate in the cytosol. Succinyl-diaminopimelate desuccinylase (EC 3.5.1.18), encoded by dapE [WP_003632518_1] or LLO_RS10440 [WP_012979236_1].
- LL-2,6-Diaminoheptanedioate <-> Meso-2,6-Diaminoheptanedioate in the cytosol. Diaminopimelate epimerase (EC 5.1.1.7), encoded by dapF [WP_003633024_1].
- Meso-2,6-Diaminoheptanedioate + H+ -> CO2 + L-Lysine in the cytosol. Diaminopimelate decarboxylase (EC 4.1.1.20), encoded by LLO_RS05635 [WP_003632215_1].

Genes: LLO_RS03015, LLO_RS05635, LLO_RS02335, dapF, dapB, dapA, dapE, LLO_RS10440, dapD